Organism: Reinekea forsetii Hel1 31 D35, genome GCF_002795845.1 (Gammaproteobacteria); 3 of 24 orthologous groups of one pathway present.

- CysG, Uroporphyrinogen-III C-methyltransferase (COG0007; EC 2.1.1.107): REIFOR_RS07985 (WP_100257055.1, 473 aa)
- PduO, Cob(II)alamin adenosyltransferase (COG2096; EC 2.5.1.17): REIFOR_RS09690 (WP_100257359.1, 188 aa)
- CobT, NaMN:DMB phosphoribosyltransferase (COG2038; EC 2.4.2.21): REIFOR_RS01930 (WP_100255958.1, 336 aa)
Not found in this genome: CobF (COG2243), CobJ (COG1010), CobM (COG2875), CobK (COG2099), CobL (COG2241), CobL (COG2242), CobH (COG2082), CobB (COG1797), CobN (COG1429), CobT2 (COG4547), BtuR (COG2109), CobQ (COG1492), CbiB (COG1270), CobY (COG2266), CobU (COG2087), CobS (COG0368), CbiK (COG4822), SirB (COG2138), CbiG (COG2073), CbiD (COG1903), CbiZ (COG1865)

Pathway or system: Cobalamine/B12 biosynthesis.
